Organism: Tepidibacter 8C15b, genome GCF_934924865.1 (Clostridia); 21 of 21 orthologous groups of one pathway present.

- RpsA, Ribosomal protein S1 (COG0539): M2214_RS09245 (WP_248476527.1, 347 aa)
- RpsB, Ribosomal protein S2 (COG0052): M2214_RS10470 (WP_248477363.1, 237 aa)
- RpsC, Ribosomal protein S3 (COG0092): M2214_RS16550 (WP_248481110.1, 247 aa)
- RpsD, Ribosomal protein S4 or related protein (COG0522): M2214_RS00010 (WP_248481408.1, 198 aa), M2214_RS16440 (WP_248481092.1, 207 aa)
- RpsE, Ribosomal protein S5 (COG0098): M2214_RS16495 (WP_248481101.1, 168 aa)
- RpsF, Ribosomal protein S6 (COG0360): M2214_RS17480 (WP_248481219.1, 95 aa)
- RpsG, Ribosomal protein S7 (COG0049): M2214_RS16600 (WP_248481118.1, 156 aa)
- RpsH, Ribosomal protein S8 (COG0096): M2214_RS16510 (WP_248481104.1, 132 aa)
- RpsI, Ribosomal protein S9 (COG0103): M2214_RS16400 (WP_248481084.1, 130 aa)
- RpsJ, Ribosomal protein S10 (COG0051): M2214_RS16585 (WP_248481115.1, 103 aa)
- RpsK, Ribosomal protein S11 (COG0100): M2214_RS16445 (WP_248481093.1, 132 aa)
- RpsL, Ribosomal protein S12 (COG0048): M2214_RS16605 (WP_248481119.1, 139 aa)
- RpsM, Ribosomal protein S13 (COG0099): M2214_RS16450 (WP_248481094.1, 123 aa)
- RpsN, Ribosomal protein S14 (COG0199): M2214_RS16515 (WP_099191157.1, 61 aa)
- RpsO, Ribosomal protein S15P/S13E (COG0184): M2214_RS10370 (WP_248477220.1, 88 aa)
- RpsP, Ribosomal protein S16 (COG0228): M2214_RS05690 (WP_099190410.1, 81 aa)
- RpsQ, Ribosomal protein S17 (COG0186): M2214_RS16535 (WP_248481107.1, 84 aa)
- RpsR, Ribosomal protein S18 (COG0238): M2214_RS17490 (WP_248481221.1, 75 aa)
- RpsS, Ribosomal protein S19 (COG0185): M2214_RS16560 (WP_099191141.1, 93 aa)
- RpsT, Ribosomal protein S20 (COG0268): M2214_RS11205 (WP_248478001.1, 88 aa)
- RpsU, Ribosomal protein S21 (COG0828): M2214_RS11120 (WP_248477915.1, 60 aa)

Pathway or system: Ribosome 30S subunit.
